Organism: Domibacillus epiphyticus. Proteins placed by automatic annotation (unreviewed entries).

Sub-pathway: GMP from XMP (L-Gln route)
Step 1 of 1: GMP synthase (glutamine-hydrolyzing) (EC 6.3.5.2). Genes: guaA (BTO28_03305, A0A1V2AAH7)
  XMP + L-glutamine + ATP + H2O = GMP + L-glutamate + AMP + diphosphate + 2 H(+) [RHEA:11680]

Pathway: GMP biosynthesis (purine metabolism) in Domibacillus epiphyticus.
